One subsystem of EMBL GEMs Deinococcus proteolyticus MRP, a genome-scale metabolic model of Deinococcus proteolyticus MRP: 4 reactions and 5 genes.
The model file names no subsystems; reactions are grouped by the subsystem or pathway that their identifiers have in BiGG, VMH, KEGG or MetaCyc, so a group may be only a fragment of its pathway.

- ATP + L-Glutamate + Ammonium → ADP + L-Glutamine + H+ + Phosphate in the cytosol. Glutamine synthetase (EC 6.3.1.2), encoded by WP_013614616.1.
- 2-Oxoglutarate + L-Glutamine + H+ + Nicotinamide adenine dinucleotide phosphate - reduced → 2 L-Glutamate + Nicotinamide adenine dinucleotide phosphate in the cytosol. Glutamate synthase (NADPH) (EC 1.4.1.13), encoded by WP_013615752.1 and WP_013615753.1.
- L-Glutamate + H2O + Nicotinamide adenine dinucleotide → 2-Oxoglutarate + H+ + Nicotinamide adenine dinucleotide - reduced + Ammonium in the cytosol. Glutamate dehydrogenase  NAD (EC 1.4.1.4), encoded by WP_013613856.1 or WP_013613857.1.
- L-Glutamate + H2O + Nicotinamide adenine dinucleotide phosphate ⇌ 2-Oxoglutarate + H+ + Nicotinamide adenine dinucleotide phosphate - reduced + Ammonium in the cytosol. Glutamate dehydrogenase (NADP) (EC 1.4.1.4), encoded by WP_013613856.1.

Subsystem: Glutamate metabolism